Organism: Arabidopsis lyrata subsp. lyrata. Proteins placed by automatic annotation (unreviewed entries).

Sub-pathway: L-glutamate 5-semialdehyde from L-glutamate
Step 2 of 2: glutamate-5-semialdehyde dehydrogenase (EC 1.2.1.41); glutamate 5-kinase (EC 2.7.2.11). Genes: P5CS1 (ARALYDRAFT_483012, D7LDS7), P5CS2 (ARALYDRAFT_485989, D7LV65)
  L-glutamate 5-semialdehyde + phosphate + NADP(+) = L-glutamyl 5-phosphate + NADPH + H(+) [RHEA:19541]
  L-glutamate + ATP = L-glutamyl 5-phosphate + ADP [RHEA:14877]

Sub-pathway: L-glutamate 5-semialdehyde from L-ornithine
Step 1 of 1: ornithine aminotransferase (EC 2.6.1.13). Genes: ARALYDRAFT_494356 (D7MRZ9)
  a 2-oxocarboxylate + L-ornithine = L-glutamate 5-semialdehyde + an L-alpha-amino acid [RHEA:13877]

Sub-pathway: L-proline from L-glutamate 5-semialdehyde
Step 1 of 1: pyrroline-5-carboxylate reductase (EC 1.5.1.2). Genes: ARALYDRAFT_661318 (D7M6N3)
  L-proline + NADP(+) = (S)-1-pyrroline-5-carboxylate + NADPH + 2 H(+) [RHEA:14109]
  L-proline + NAD(+) = (S)-1-pyrroline-5-carboxylate + NADH + 2 H(+) [RHEA:14105]

Pathway: L-proline biosynthesis (amino-acid biosynthesis) in Arabidopsis lyrata subsp. lyrata.
